UDP-N-acetyl-alpha-D-glucosamine biosynthesis in Amnibacterium setariae

Class: Nucleotide-sugar biosynthesis. Proteins placed by automatic annotation (unreviewed entries).

Sub-pathway: UDP-N-acetyl-alpha-D-glucosamine from N-acetyl-alpha-D-glucosamine 1-phosphate
Step 1 of 1: UDP-N-acetylglucosamine diphosphorylase (EC 2.7.7.23); glucosamine-1-phosphate N-acetyltransferase (EC 2.3.1.157). Genes: glmU (D1781_05175, A0A3A1U319)
  N-acetyl-alpha-D-glucosamine 1-phosphate + UTP + H(+) = UDP-N-acetyl-alpha-D-glucosamine + diphosphate [RHEA:13509]
  alpha-D-glucosamine 1-phosphate + acetyl-CoA = N-acetyl-alpha-D-glucosamine 1-phosphate + CoA + H(+) [RHEA:13725]
